# RNA degradation - Ovis canadensis (bighorn sheep)
KEGG pathway ocan03018
Organism: Ovis canadensis (bighorn sheep) (Eukaryotes > Animals > Mammals > Artiodactyla)
Genes are placed on KEGG's reference pathway by orthology. The organism may not use every step.
Only part of this genome's gene assignments is listed here.
Class: Genetic Information Processing > Folding, sorting and degradation

Genes:
PFKP (138417002): 6-phosphofructokinase 1 [K00850; EC 2.7.1.11]
PFKM (138435824): 6-phosphofructokinase 1 [K00850; EC 2.7.1.11]
PFKL (138436463): 6-phosphofructokinase 1 [K00850; EC 2.7.1.11]
PNPT1 (138436927): polyribonucleotide nucleotidyltransferase [K00962; EC 2.7.7.8]
PARN (138429063): poly(A)-specific ribonuclease [K01148; EC 3.1.13.4]
PNLDC1 (138445052): poly(A)-specific ribonuclease [K01148; EC 3.1.13.4]
HSPA9 (138441341): molecular chaperone DnaK [K04043]
HSPD1 (138434074): chaperonin GroEL [K04077; EC 5.6.1.7]
EXOSC1 (138427984): exosome complex component CSL4 [K07573]
CNOT3 (138419324): CCR4-NOT transcription complex subunit 3 [K12580]
DCPS (138426726): m7GpppX diphosphatase [K12584; EC 3.6.1.59]
EXOSC8 (138446554): exosome complex component RRP43 [K12586]
EXOSC6 (138419467): exosome complex component MTR3 [K12587]
EXOSC10 (138416058): exosome complex exonuclease RRP6 [K12591; EC 3.1.13.-]
MPHOSPH6 (138419684): M-phase phosphoprotein 6, animal type [K12593]
MTREX (138421998): ATP-dependent RNA helicase DOB1 [K12598; EC 5.6.2.6]
138425926: antiviral helicase SKI2 [K12599; EC 5.6.2.6]
SKIC3 (138441511): superkiller protein 3 [K12600]
SKIC8 (138423783): WD repeat-containing protein 61 [K12602]
CNOT1 (138419819): CCR4-NOT transcription complex subunit 1 [K12604]
CNOT2 (138437396): CCR4-NOT transcription complex subunit 2 [K12605]
DDX6 (138420740): ATP-dependent RNA helicase DDX6/DHH1 [K12614; EC 5.6.2.7]
PATL1 (138420099): DNA topoisomerase 2-associated protein PAT1 [K12617]
XRN2 (138416958): 5'-3' exoribonuclease 2 [K12619; EC 3.1.13.-]
LSM3 (138424584): U6 snRNA-associated Sm-like protein LSm3 [K12622]
LSM4 (138440699): U6 snRNA-associated Sm-like protein LSm4 [K12623]
LSM5 (138438808): U6 snRNA-associated Sm-like protein LSm5 [K12624]
LSM6 (138422691): U6 snRNA-associated Sm-like protein LSm6 [K12625]
LSM7 (138440285): U6 snRNA-associated Sm-like protein LSm7 [K12626]
PABPC1L (138417759): polyadenylate-binding protein [K13126]
PABPC4 (138418428): polyadenylate-binding protein [K13126]
PABPC4L (138422125): polyadenylate-binding protein [K13126]
PABPC1 (138445935): polyadenylate-binding protein [K13126]
138930323: polyadenylate-binding protein [K13126]
PABPC1L2B (138930324): polyadenylate-binding protein [K13126]
PABPC5 (138930624): polyadenylate-binding protein [K13126]
NUDT16 (138435914): U8 snoRNA-decapping enzyme [K16855; EC 3.6.1.62, 3.6.1.64]
